Phenylalanine metabolism - Nonomuraea phyllanthi
KEGG pathway now00360
Organism: Nonomuraea phyllanthi (Prokaryotes > Bacteria > Actinomycetota > Nonomuraea)
Genes are placed on KEGG's reference pathway by orthology. The organism may not use every step.
Class: Metabolism > Amino acid metabolism

Phenylacetate degradation, phenylaxetate => acetyl-CoA/succinyl-CoA (module M00878, partly present)
Step 1: Phenylacetic acid => Phenylacetyl-CoA. ATP + Phenylacetic acid + CoA <=> AMP + Diphosphate + Phenylacetyl-CoA (R02539, EC 6.2.1.30). Catalysed by phenylacetate-CoA ligase: paaF (GBF35_37305).
Step 2: Phenylacetyl-CoA => 2-(1,2-Epoxy-1,2-dihydrophenyl)acetyl-CoA. Reaction R09838. No gene is listed for this step.
Step 3: 2-(1,2-Epoxy-1,2-dihydrophenyl)acetyl-CoA <=> 2-Oxepin-2(3H)-ylideneacetyl-CoA (R09837, EC 5.3.3.18). Catalysed by 2-(1,2-epoxy-1,2-dihydrophenyl)acetyl-CoA isomerase: GBF35_44320.
Step 4: 2-Oxepin-2(3H)-ylideneacetyl-CoA => 3-Oxo-5,6-dehydrosuberyl-CoA semialdehyde. Reaction R09836. No gene is listed for this step.
Step 5: 3-Oxo-5,6-dehydrosuberyl-CoA semialdehyde => 3-Oxo-5,6-dehydrosuberyl-CoA. Reaction R09820. No gene is listed for this step.
Step 6: 3-Oxo-5,6-dehydrosuberyl-CoA => 5-Carboxy-2-pentenoyl-CoA. 3-Oxo-5,6-dehydrosuberyl-CoA + CoA <=> 5-Carboxy-2-pentenoyl-CoA + Acetyl-CoA (R09839, EC 2.3.1.223). Catalysed by 2-(1,2-epoxy-1,2-dihydrophenyl)acetyl-CoA isomerase: GBF35_44320.
Step 7: 5-Carboxy-2-pentenoyl-CoA => (3S)-3-Hydroxyadipyl-CoA. 5-Carboxy-2-pentenoyl-CoA + H2O <=> (3S)-3-Hydroxyadipyl-CoA (R06942, EC 4.2.1.17). Catalysed by enoyl-CoA hydratase: GBF35_43060.
Step 8: (3S)-3-Hydroxyadipyl-CoA => 3-Oxoadipyl-CoA. (3S)-3-Hydroxyadipyl-CoA + NAD+ <=> 3-Oxoadipyl-CoA + NADH + H+ (R06941, EC 1.1.1.157). Catalysed by 3-hydroxybutyryl-CoA dehydrogenase: GBF35_39920.
Step 9: 3-Oxoadipyl-CoA => Succinyl-CoA. Reaction R00829. No gene is listed for this step.

Further reactions
* trans-Cinnamate => cis-3-(3-Carboxyethenyl)-3,5-cyclohexadiene-1,2-diol. trans-Cinnamate + Oxygen + NADH + H+ <=> cis-3-(3-Carboxyethenyl)-3,5-cyclohexadiene-1,2-diol + NAD+ (R06783, EC 1.14.12.19). Catalysed by 3-phenylpropionate/trans-cinnamate dioxygenase ferredoxin reductase component: GBF35_12015, GBF35_13925, GBF35_17970; 3-phenylpropionate/trans-cinnamate dioxygenase ferredoxin component: GBF35_32890.
* trans-3-Hydroxycinnamate => trans-2,3-Dihydroxycinnamate. trans-3-Hydroxycinnamate + Oxygen + NADH + H+ <=> trans-2,3-Dihydroxycinnamate + H2O + NAD+ (R06787, EC 1.14.13.127). Catalysed by 3-(3-hydroxy-phenyl)propionate hydroxylase: GBF35_37290.
* 2-Hydroxy-2,4-pentadienoate => 4-Hydroxy-2-oxopentanoate. 2-Hydroxy-2,4-pentadienoate + H2O <=> 4-Hydroxy-2-oxopentanoate (R02601, EC 4.2.1.80). Catalysed by 2-keto-4-pentenoate hydratase: GBF35_49960.
* 3-(3-Hydroxyphenyl)propanoic acid => 3-(2,3-Dihydroxyphenyl)propanoate. 3-(3-Hydroxyphenyl)propanoic acid + Oxygen + NADH + H+ <=> 3-(2,3-Dihydroxyphenyl)propanoate + H2O + NAD+ (R06786, EC 1.14.13.127). Catalysed by 3-(3-hydroxy-phenyl)propionate hydroxylase: GBF35_37290.
* Phenylpropanoate => cis-3-(Carboxy-ethyl)-3,5-cyclo-hexadiene-1,2-diol. Phenylpropanoate + Oxygen + NADH + H+ <=> cis-3-(Carboxy-ethyl)-3,5-cyclo-hexadiene-1,2-diol + NAD+ (R06782, EC 1.14.12.19). Catalysed by 3-phenylpropionate/trans-cinnamate dioxygenase ferredoxin reductase component: GBF35_12015, GBF35_13925, GBF35_17970; 3-phenylpropionate/trans-cinnamate dioxygenase ferredoxin component: GBF35_32890.
* Phenylpyruvate <=> L-Phenylalanine. L-Phenylalanine + 2-Oxoglutarate <=> Phenylpyruvate + L-Glutamate (R00694, EC 2.6.1.1, 2.6.1.9). Catalysed by aspartate aminotransferase: GBF35_04635, GBF35_51055; histidinol-phosphate aminotransferase: hisC (GBF35_01395), GBF35_18510, hisC (GBF35_28400), hisC (GBF35_46530).
* D-Phenylalanine => Phenylpyruvate. D-Phenylalanine + H2O + Quinone <=> Phenylpyruvate + Ammonia + Hydroquinone (R01374, EC 1.4.5.1). Catalysed by D-amino-acid dehydrogenase: GBF35_34875.
* Phenylpyruvate => 2-Hydroxyphenylacetate. Phenylpyruvate + Oxygen <=> 2-Hydroxyphenylacetate + CO2 (R01372, EC 1.13.11.27). Catalysed by 4-hydroxyphenylpyruvate dioxygenase: hppD (GBF35_44935).
* 2-Phenylacetamide => Phenylacetic acid. 2-Phenylacetamide + H2O <=> Phenylacetic acid + Ammonia (R02540, EC 3.5.1.4). Catalysed by amidase: GBF35_03440, GBF35_18455, GBF35_27115, GBF35_51125.
* L-Phenylalanine => 2-Phenylacetamide. L-Phenylalanine + Oxygen <=> 2-Phenylacetamide + CO2 (R00698, EC 1.11.1.21). Catalysed by catalase-peroxidase: katG (GBF35_21910).
* L-Phenylalanine => Phenethylamine. L-Phenylalanine <=> Phenethylamine + CO2 (R00699, EC 4.1.1.28). Catalysed by aromatic-L-amino-acid/L-tryptophan decarboxylase: GBF35_21550.
* Phenethylamine <=> Phenylacetaldehyde. Phenethylamine + Oxygen + H2O <=> Phenylacetaldehyde + Ammonia + Hydrogen peroxide (R02613, EC 1.4.3.4). Catalysed by monoamine oxidase: GBF35_23780, GBF35_43040.
* L-Phenylalanine => L-Tyrosine. Tetrahydrobiopterin + L-Phenylalanine + Oxygen <=> Dihydrobiopterin + L-Tyrosine + H2O (R01795, EC 1.14.16.1). Catalysed by phenylalanine-4-hydroxylase: GBF35_43890.
* Phenylethyl alcohol <=> Phenylacetaldehyde. Phenylethyl alcohol + NAD+ <=> Phenylacetaldehyde + NADH + H+ (R02611, EC 1.1.1.90). Catalysed by aryl-alcohol dehydrogenase: GBF35_17280.
